Pathway: Galactose metabolism - Legionella geestiana
KEGG pathway lgt00052
Organism: Legionella geestiana (Prokaryotes > Bacteria > other Gammaproteobacteria > Legionella)
The steps and any description are KEGG's general ones. This genome's genes are matched to them by orthology.
Class: Metabolism > Carbohydrate metabolism

[Reactions]
UDP-alpha-D-galactose <=> UDP-glucose. UDP-glucose <=> UDP-alpha-D-galactose (R00291, EC 5.1.3.2). Catalysed by UDP-glucose 4-epimerase: E4T54_06455.
D-Tagatose 6-phosphate <=> D-Tagatose 1,6-bisphosphate. D-Tagatose 6-phosphate + ATP <=> D-Tagatose 1,6-bisphosphate + ADP (R03236, EC 2.7.1.11). Catalysed by ATP-dependent phosphofructokinase / diphosphate-dependent phosphofructokinase: E4T54_04555.
D-Glucose 1-phosphate <=> UDP-glucose. UTP + D-Glucose 1-phosphate <=> Diphosphate + UDP-glucose (R00289, EC 2.7.7.9). Catalysed by UTP--glucose-1-phosphate uridylyltransferase: galU (E4T54_02560).
D-Glucose 1-phosphate <=> alpha-D-Glucose 6-phosphate (R00959, EC 5.4.2.2). Catalysed by phosphomannomutase / phosphoglucomutase: E4T54_09645.
